Siroheme biosynthesis in Xenorhabdus beddingii

Class: Porphyrin-containing compound metabolism. Proteins placed by automatic annotation (unreviewed entries).

Sub-pathway: precorrin-2 from uroporphyrinogen III
Step 1 of 1: uroporphyrinogen-III C-methyltransferase (EC 2.1.1.107); precorrin-2 dehydrogenase (EC 1.3.1.76); sirohydrochlorin ferrochelatase (EC 4.99.1.4). Genes: cysG (Xbed_00232, A0A1Y2SUS1)
  uroporphyrinogen III + 2 S-adenosyl-L-methionine = precorrin-2 + 2 S-adenosyl-L-homocysteine + H(+) [RHEA:32459]
  precorrin-2 + NAD(+) = sirohydrochlorin + NADH + 2 H(+) [RHEA:15613]
  siroheme + 2 H(+) = sirohydrochlorin + Fe(2+) [RHEA:24360]

Not placed at a step:
Other members. Genes: Xbed_01539 (A0A1Y2SQ11)
